Ubiquinone and other terpenoid-quinone biosynthesis - Helicobacter hepaticus
KEGG pathway hhe00130
Organism: Helicobacter hepaticus (Prokaryotes > Bacteria > Campylobacterota > Helicobacter)
The steps and any description are KEGG's general ones. This genome's genes are matched to them by orthology.
Class: Metabolism > Metabolism of cofactors and vitamins

Ubiquinone (UQ), also called coenzyme Q, and plastoquinone (PQ) are electron carriers in oxidative phosphorylation and photosynthesis, respectively. The quinoid nucleus of ubiquinone is derived from the shikimate pathway; 4-hydroxybenzoate is directly formed from chorismate in bacteria, while it can be formed from either chorismate or tyrosine in yeast. The following biosynthesis of terpenoid moiety involves reactions of prenylation, decarboxylation, and three hydroxylations alternating with three methylations. The order of these reactions are somewhat different between bacteria and yeast. Phylloquinone (vitamin K1), menaquinone (vitamin K2), and tocopherol (vitamin E) are fat-soluble vitamins. Phylloquinone is a compound present in all photosynthetic plants serving as a cofactor for photosystem I-mediated electron transport. Menaquinone is an obligatory component of the electron-transfer pathway in bacteria.

Menaquinone biosynthesis, modified futalosine pathway (module M00931, complete in this genome):
1. Chorismate => 3-[(1-Carboxyvinyl)oxy]benzoate. Chorismate <=> 3-[(1-Carboxyvinyl)oxy]benzoate + H2O (R10666, EC 4.2.1.151). Catalysed by chorismate dehydratase: HH_0884.
2. 3-[(1-Carboxyvinyl)oxy]benzoate => 6-Amino-6-deoxyfutalosine. S-Adenosyl-L-methionine + 3-[(1-Carboxyvinyl)oxy]benzoate + H2O <=> 6-Amino-6-deoxyfutalosine + L-Methionine + HCO3- (R10667, EC 2.5.1.120). Catalysed by aminodeoxyfutalosine synthase: HH_1021.
3. 6-Amino-6-deoxyfutalosine => Dehypoxanthine futalosine. 6-Amino-6-deoxyfutalosine + H2O <=> Dehypoxanthine futalosine + Adenine (R10668, EC 3.2.2.30). Catalysed by adenosylhomocysteine/aminodeoxyfutalosine nucleosidase: HH_1283.
4. Dehypoxanthine futalosine => Cyclic dehypoxanthine futalosine. Dehypoxanthine futalosine + S-Adenosyl-L-methionine <=> Cyclic dehypoxanthine futalosine + 5'-Deoxyadenosine + L-Methionine (R08588, EC 1.21.98.1). Catalysed by cyclic dehypoxanthinyl futalosine synthase: HH_0991.
5. Cyclic dehypoxanthine futalosine => 1,4-Dihydroxy-6-naphthoate. Cyclic dehypoxanthine futalosine <=> 1,4-Dihydroxy-6-naphthoate + Glycerone (R08589, EC 4.1.99.29). Catalysed by 5,8-dihydroxy-2-naphthoate synthase: HH_0634.

Further reactions:
* 4-Hydroxybenzoate + all-trans-Polyprenyl diphosphate => 4-Hydroxy-3-polyprenylbenzoate. all-trans-Polyprenyl diphosphate + 4-Hydroxybenzoate <=> 4-Hydroxy-3-polyprenylbenzoate + Diphosphate (R05000, EC 2.5.1.39). Catalysed by 4-hydroxybenzoate polyprenyltransferase: ubiA (HH_1668).
* 2-Methoxy-6-all-trans-polyprenyl-1,4-benzoquinol => 5-Methoxy-2-methyl-3-(all-trans-polyprenyl)benzene-1,4-diol. S-Adenosyl-L-methionine + 2-Methoxy-6-all-trans-polyprenyl-1,4-benzoquinol <=> S-Adenosyl-L-homocysteine + 5-Methoxy-2-methyl-3-(all-trans-polyprenyl)benzene-1,4-diol (R09737, EC 2.1.1.201). Catalysed by demethylmenaquinone methyltransferase / 2-methoxy-6-polyprenyl-1,4-benzoquinol methylase: ubiE (HH_1719).
* Demethylmenaquinol => Menaquinol. Demethylmenaquinol + S-Adenosyl-L-methionine <=> Menaquinol + S-Adenosyl-L-homocysteine (R09736, EC 2.1.1.163). Catalysed by demethylmenaquinone methyltransferase / 2-methoxy-6-polyprenyl-1,4-benzoquinol methylase: ubiE.
* 4-Hydroxy-3-polyprenylbenzoate => 2-Polyprenylphenol. 2-Polyprenylphenol + CO2 <=> 4-Hydroxy-3-polyprenylbenzoate (R04985, EC 4.1.1.98). Catalysed by 4-hydroxy-3-polyprenylbenzoate decarboxylase: yigC (HH_0497); flavin prenyltransferase: ubiD (HH_1360).
* 6-Amino-6-deoxyfutalosine => Futalosine. 6-Amino-6-deoxyfutalosine + H2O <=> Futalosine + Ammonia (R10695, EC 3.5.4.40). Catalysed by aminodeoxyfutalosine deaminase: HH_1764.
* 2-Polyprenyl-6-methoxy-1,4-benzoquinone + S-Adenosyl-L-methionine <=> 2-Polyprenyl-3-methyl-6-methoxy-1,4-benzoquinone + S-Adenosyl-L-homocysteine (R08774). Catalysed by demethylmenaquinone methyltransferase / 2-methoxy-6-polyprenyl-1,4-benzoquinol methylase: ubiE.

Modules complete in this genome:
* Menaquinone biosynthesis, modified futalosine pathway (M00931)
